PlantSEED subsystem: Alanine, serine, glycine metabolism

Organism: Spirodela polyrhiza. PlantSEED functional roles with their genes and reactions; genes were assigned by protein similarity to curated Arabidopsis enzymes.

Glutamate-glyoxylate aminotransferase (EC 2.6.1.4)
  genes: Spipo27G0002800
  2-Oxoglutarate + Glycine <=> L-Glutamate + Glyoxalate
L-alanine:glyoxylate aminotransferase (EC 2.6.1.44)
  genes: Spipo27G0002800, Spipo22G0027800, Spipo15G0005900, Spipo3G0000600, Spipo3G0055400
  2-Oxoglutarate + Glycine <=> L-Glutamate + Glyoxalate
  L-Alanine + Glyoxalate <=> Pyruvate + Glycine
Alanine transaminase (EC 2.6.1.2)
  genes: Spipo0G0184200, Spipo27G0002800
  2-Oxoglutarate + L-Alanine <=> Pyruvate + L-Glutamate
Phosphoserine aminotransferase (EC 2.6.1.52)
  genes: Spipo9G0006300, Spipo9G0006200
  2-Oxoglutarate + phosphoserine <=> L-Glutamate + 3-Phosphonooxypyruvate
Phosphoserine phosphatase (EC 3.1.3.3)
  genes: Spipo7G0052700
  H2O + phosphoserine => Phosphate + L-Serine
Serine--glyoxylate aminotransferase (EC 2.6.1.45)
  genes: Spipo3G0055400
  Glyoxalate + L-Serine <=> Glycine + Hydroxypyruvate
Low-specificity L-threonine aldolase (EC 4.1.2.48)
  genes: Spipo1G0004800
  L-Threonine <=> Glycine + Acetaldehyde
  L-Allothreonine <=> Glycine + Acetaldehyde
Serine hydroxymethyltransferase (EC 2.1.2.1)
  genes: Spipo2G0125300, Spipo0G0024200, Spipo7G0041200, Spipo0G0096900, Spipo13G0029600, Spipo15G0032200
  H2O + Glycine + 5-10-Methylenetetrahydrofolate <=> L-Serine + Tetrahydrofolate
Serine racemase (EC 5.1.1.18)
  genes: Spipo11G0053200
  L-Serine <=> D-Serine
D-serine dehydratase (EC 4.3.1.18)
  genes: Spipo11G0053200
  D-Serine => NH3 + Pyruvate
5,10-methenyltetrahydrofolate to 5-formyltetrahydrofolate hydrolase
  genes: Spipo2G0125300, Spipo0G0024200, Spipo7G0041200, Spipo0G0096900, Spipo13G0029600, Spipo15G0032200
  H2O + 5-10-Methenyltetrahydrofolate <=> H+ + 5-Formyltetrahydrofolate
Cysteine desulfurase (EC 2.8.1.7), IscS subfamily
  genes: Spipo2G0108400
  2 S-Adenosyl-L-methionine + L-Cysteine + Dethiobiotin => L-Alanine + 2 L-Methionine + BIOT + 2 5'-Deoxyadenosine
Cysteine desulfurase (EC 2.8.1.7), SufS subfamily
  genes: Spipo29G0012100
  L-Cysteine + L-Cysteine-Desulfurases <=> L-Alanine + H+ + Persulfurated-L-cysteine-desulfurases

Class: Amino acids

MetaCyc pathways covered: L-alanine biosynthesis II; glycine biosynthesis III; D-serine metabolism; L-alanine biosynthesis III; L-serine biosynthesis I